Vancomycin resistance - Pseudocitrobacter corydidari
KEGG pathway psgc01502
Organism: Pseudocitrobacter corydidari (Prokaryotes > Bacteria > Enterobacteria > Pseudocitrobacter)
Genes are placed on KEGG's reference pathway by orthology. The organism may not use every step.
Class: Human Diseases > Drug resistance: antimicrobial

Vancomycin (VCM) is a glycopeptide antibiotic agent that inhibits the synthesis of peptidolgycan in the production of bacterial cell walls. It is active in most Gram-positive bacteria and acts by binding to the D-Ala-D-Ala C-terminus of pentapeptide, thus blocking the addition of subunits to the peptidoglycan backbone. The resistance to VCM was first described among enterococci in the late 1980s in Europe. Subsequently, vancomycin-resistant enteococci (VRE) have been observed in many countries. The genes encoding resistance are carried on plasmids that can tranfer themselves from cell to cell and on tranponsons that can jump from plamids to the chromosome. Up to now, at least six resistance operon types are characterized, namely VanA, VanB, VanC, VanD, VanE and VanG. The VanA and VanB operons are detected on plasmids or in the chromosome, whereas the rest are found in the chromosome. In addition, Streptomyces, which is non-pathogenic, non-glycopeptide-producing actinomycete, also shows high-level resistance to VCM. In Streptomyces, novel genes (vanK and vanJ) are characterized with no counterparts found in the resistance clusters of pathogenic bacteria. The expression of vancomycin resistance pathway is induced by the VanS-VanR two component system, and D-Ala-D-Lac or D-Ala-D-Ser dipsipeptides are formed in place of D-Ala-D-Ala dipeptide. Thus, VCM cannot bind to pentadepsipeptide[D-Lac] or pentadepsipeptide[D-Ser]. The D-Ala-D-Lac variation shows high levels of resistance to VCM, especially in VanA type, wheras the D-Ala-D-Ser variation shows low levels of resistance. The modified pepidoglycan can interact with cross-linking enzymes (PBPs), thus cell wall is successfully formed.

## Genes
mraY (G163CM_28130): Phospho-N-acetylmuramoyl-pentapeptide-transferase [K01000; EC 2.7.8.13]
dadX (G163CM_08780): Alanine racemase, catabolic [K01775; EC 5.1.1.1]
alr (G163CM_32570): Alanine racemase, biosynthetic [K01775; EC 5.1.1.1]
ddlA (G163CM_24900): D-alanine--D-alanine ligase A [K01921; EC 6.3.2.4]
ddlB (G163CM_28080): D-alanine--D-alanine ligase B [K01921; EC 6.3.2.4]
murF (G163CM_28140): UDP-N-acetylmuramoyl-tripeptide--D-alanyl-D-alanine ligase [K01929; EC 6.3.2.10]
murG (G163CM_28100): UDP-N-acetylglucosamine--N-acetylmuramyl-(pentapeptide) pyrophosphoryl-undecaprenol N-acetylglucosamine transferase [K02563; EC 2.4.1.227]
